A KEGG organism pathway
Organism: Malus domestica (apple) (Eukaryotes > Plants > Eudicots > Rose family)
Projected from a reference pathway through KEGG orthologs, so not all of it need apply to this organism.

[Reactions]
(S)-Scoulerine => Isocorypalmine. S-Adenosyl-L-methionine + (S)-Scoulerine <=> S-Adenosyl-L-homocysteine + Isocorypalmine (R03835, EC 2.1.1.117). Catalysed by (S)-scoulerine 9-O-methyltransferase: 103435029.
Dopamine => 3,4-Dihydroxyphenylacetaldehyde. Dopamine + H2O + Oxygen <=> 3,4-Dihydroxyphenylacetaldehyde + Ammonia + Hydrogen peroxide (R04300, EC 1.4.3.21). Catalysed by primary-amine oxidase: 103438321.
L-Tyrosine => 3,4-Dihydroxy-L-phenylalanine. Oxygen + 2 L-Tyrosine <=> 2 3,4-Dihydroxy-L-phenylalanine (R00031, EC 1.10.3.1). Catalysed by polyphenol oxidase: 103412438, 103434747, 103434748, 103434757, PPO (103446446).
3,4-Dihydroxy-L-phenylalanine => Dopamine. 3,4-Dihydroxy-L-phenylalanine <=> Dopamine + CO2 (R02080, EC 4.1.1.28). Catalysed by aromatic-L-amino-acid/L-tryptophan decarboxylase: 103406477, 103422211, 103448183.
L-Tyrosine => 3-(4-Hydroxyphenyl)pyruvate. L-Tyrosine + 2-Oxoglutarate <=> 3-(4-Hydroxyphenyl)pyruvate + L-Glutamate (R00734, EC 2.6.1.1, 2.6.1.5). Catalysed by aspartate aminotransferase, chloroplastic: 103440751; tyrosine aminotransferase: 103405636, 103448720, 114824039; aspartate aminotransferase, cytoplasmic: 103410741, 103415469, 103441178; aspartate aminotransferase, mitochondrial: 103405859.
L-Tyrosine => Tyramine. L-Tyrosine <=> Tyramine + CO2 (R00736, EC 4.1.1.28). Catalysed by aromatic-L-amino-acid/L-tryptophan decarboxylase: 103406477, 103422211, 103448183.

Name of this pathway: Isoquinoline alkaloid biosynthesis - Malus domestica (apple)
KEGG pathway mdm00950
Class: Metabolism > Biosynthesis of other secondary metabolites
